A KEGG organism pathway
Organism: Nitrosomonas stercoris (Prokaryotes > Bacteria > Betaproteobacteria > Nitrosomonas)
Genes are placed on KEGG's reference pathway by orthology. The organism may not use every step.

[Reactions]
* Phenylpyruvate <=> L-Phenylalanine. L-Phenylalanine + 2-Oxoglutarate <=> Phenylpyruvate + L-Glutamate (R00694, EC 2.6.1.1, 2.6.1.9). Catalysed by aspartate aminotransferase: Nstercoris_01932; histidinol-phosphate aminotransferase: Nstercoris_01566, Nstercoris_01679.
* D-Phenylalanine <=> Phenylpyruvate. D-Phenylalanine + 2-Oxoglutarate <=> Phenylpyruvate + D-Glutamate (R01582, EC 2.6.1.21). Catalysed by D-alanine transaminase: Nstercoris_01694.

The pathway described above: Phenylalanine metabolism - Nitrosomonas stercoris
KEGG pathway nst00360
Class: Metabolism > Amino acid metabolism
